Organism: Solanum tuberosum
Source: MapMan bin assignment (Mercator4 v7, UniTato)

11 (4):
Soltu.DM.01G021820 Soltu.DM.03G035510 Soltu.DM.05G024650 Soltu.DM.12G001380

Subgroup 2 (18):
Soltu.DM.01G012720, Soltu.DM.01G037530, Soltu.DM.01G038600, Soltu.DM.01G039860, Soltu.DM.02G011130, Soltu.DM.04G011020, Soltu.DM.06G000020, Soltu.DM.06G025080, Soltu.DM.07G025420, Soltu.DM.07G027720, Soltu.DM.08G027850, Soltu.DM.09G023790, Soltu.DM.10G005340, Soltu.DM.11G002710, Soltu.DM.11G003060, Soltu.DM.12G012260, Soltu.DM.12G022100, Soltu.DM.12G028940

Subgroup 3 (4):
Soltu.DM.03G000700, Soltu.DM.03G017950, Soltu.DM.09G002160, Soltu.DM.09G026920

Subgroup 4 (6):
Soltu.DM.01G017980, Soltu.DM.01G048230, Soltu.DM.07G026920, Soltu.DM.09G030630, Soltu.DM.11G024570, Soltu.DM.12G002370

Subgroup 5 (12):
Soltu.DM.10G016340, Soltu.DM.03G033640, Soltu.DM.04G032260, Soltu.DM.04G012420, Soltu.DM.04G036180, Soltu.DM.01G050230, Soltu.DM.07G013390, Soltu.DM.01G050020, Soltu.DM.06G017050, Soltu.DM.02G024240, Soltu.DM.02G006150, Soltu.DM.11G017060

Subgroup 6 (1):
Soltu.DM.01G038220

Subgroup 7 (2):
Soltu.DM.04G030920, Soltu.DM.04G033360

Subgroup 8 (6):
Soltu.DM.06G031040, Soltu.DM.09G002930, Soltu.DM.09G007000, Soltu.DM.10G020730, Soltu.DM.10G025020, Soltu.DM.11G026250

Subgroup 9 (1):
Soltu.DM.08G010440

Subgroup 10 (2):
Soltu.DM.02G027030, Soltu.DM.03G028400

Subgroup 11 (3):
Soltu.DM.01G032130 Soltu.DM.08G026240 Soltu.DM.11G004370

MapMan bin: Cytoskeleton organisation > microtubular network > Kinesin microtubule-based motor protein activities
Identifier: 20.1.3
Parent bin: Cytoskeleton organisation > microtubular network
Child terms with annotated genes: 20 > 1 > 3 > 11 (4); Cytoskeleton organisation > microtubular network > Kinesin microtubule-based motor protein activities > Kinesin-14-type motor protein activities (18); Cytoskeleton organisation > microtubular network > Kinesin microtubule-based motor protein activities > Kinesin-10-type motor protein (4); Cytoskeleton organisation > microtubular network > Kinesin microtubule-based motor protein activities > Kinesin-12-type motor protein (6); Cytoskeleton organisation > microtubular network > Kinesin microtubule-based motor protein activities > Kinesin-7-type motor protein (12); Cytoskeleton organisation > microtubular network > Kinesin microtubule-based motor protein activities > Kinesin-1-type motor protein (1); Cytoskeleton organisation > microtubular network > Kinesin microtubule-based motor protein activities > Kinesin-4-type motor protein (2); Cytoskeleton organisation > microtubular network > Kinesin microtubule-based motor protein activities > Kinesin-5-type motor protein (6); Cytoskeleton organisation > microtubular network > Kinesin microtubule-based motor protein activities > Kinesin-6-type motor protein (1); Cytoskeleton organisation > microtubular network > Kinesin microtubule-based motor protein activities > Kinesin-8-type motor protein activities (2); Cytoskeleton organisation > microtubular network > Kinesin microtubule-based motor protein activities > Kinesin-U-type motor protein (3)
